MapMan bin: Vesicle trafficking > retrograde trafficking > Coat protein I (COPI) coatomer machinery > coat protein complex > cargo adaptor F-subcomplex > subunit zeta
Species: Solanum lycopersicum
Database: MapMan bin assignment (MapMan store resource 539)
Identifier: 22.2.1.1.4.4
Parent bin: Vesicle trafficking > retrograde trafficking > Coat protein I (COPI) coatomer machinery > coat protein complex > cargo adaptor F-subcomplex

Genes assigned to this bin (3):
- copz1 (nonclathrin coat protein zeta1-COP)
- copz2 (nonclathrin coat protein zeta2-COP)
- LOC101262981 (coatomer subunit zeta-2)
